Nucleotide Metabolism in Tuberibacillus calidus DSM 17572
Subsystem of EMBL GEMs Tuberibacillus calidus DSM 17572, a genome-scale metabolic model of Tuberibacillus calidus DSM 17572. It holds 4 reactions and 4 genes.
The model file names no subsystems; reactions are grouped by the subsystem or pathway that their identifiers have in BiGG, VMH, KEGG or MetaCyc, so a group may be only a fragment of its pathway.

reaction | equation | compartment | EC | gene rule | PMID
ADK2: Adenylate kinase (Inorganic triphosphate) | AMP + Inorganic triphosphate <=> ADP + Diphosphate | cytosol | 2.7.4.3 | WP_027726451.1 | -
CMPDAi: CMP deaminase | CMP + H+ + H2O => Ammonium + UMP | cytosol | 3.5.4.12 | WP_038112375.1 | -
CTPS1: CTP synthase  NH3 | ATP + Ammonium + UTP => ADP + CTP + 2 H+ + Phosphate | cytosol | 6.3.4.2 | WP_027723986.1 | -
MCSNAH: 5-Methylcytosine aminohydrolase | H+ + H2O + 5-Methylcytosine <=> Ammonium + Thymine | cytosol | 3.5.4.1 | WP_027725931.1 | -